Pathway: Thiamine metabolism - Kluyvera cryocrescens
KEGG pathway kcy00730
Organism: Kluyvera cryocrescens (Prokaryotes > Bacteria > Enterobacteria > Kluyvera)
Projected from a reference pathway through KEGG orthologs, so not all of it need apply to this organism.
Class: Metabolism > Metabolism of cofactors and vitamins

## Thiamine biosynthesis, prokaryotes, AIR (+ DXP/tyrosine) => TMP/TPP (module M00127, complete in this genome)
1. Sulfur-carrier protein => Adenylyl-[sulfur-carrier protein]. Sulfur-carrier protein + ATP <=> Adenylyl-[sulfur-carrier protein] + Diphosphate (R07459, EC 2.7.7.73). Catalysed by sulfur carrier protein ThiS adenylyltransferase: RIN60_21395.
2. Adenylyl-[sulfur-carrier protein] => Thiocarboxy-[sulfur-carrier protein]. [Enzyme]-S-sulfanylcysteine + Adenylyl-[sulfur-carrier protein] + Reduced acceptor <=> AMP + Thiocarboxy-[sulfur-carrier protein] + [Enzyme]-cysteine + Acceptor (R07461, EC 2.8.1.4). Catalysed by tRNA uracil 4-sulfurtransferase: thiI (RIN60_17600).
3. New starting compound: L-Tyrosine => Iminoglycine. L-Tyrosine + S-Adenosyl-L-methionine + Reduced acceptor <=> Iminoglycine + 4-Cresol + 5'-Deoxyadenosine + L-Methionine + Acceptor (R10246, EC 4.1.99.19). Catalysed by 2-iminoacetate synthase: thiH (RIN60_21410).
4. 1-Deoxy-D-xylulose 5-phosphate + Iminoglycine + Thiocarboxy-[sulfur-carrier protein] => 2-[(2R,5Z)-2-Carboxy-4-methylthiazol-5(2H)-ylidene]ethyl phosphate. 1-Deoxy-D-xylulose 5-phosphate + Iminoglycine + Thiocarboxy-[sulfur-carrier protein] <=> 2-[(2R,5Z)-2-Carboxy-4-methylthiazol-5(2H)-ylidene]ethyl phosphate + Sulfur-carrier protein + 2 H2O (R10247, EC 2.8.1.10). Catalysed by thiazole synthase: thiG (RIN60_21405).
5. 2-[(2R,5Z)-2-Carboxy-4-methylthiazol-5(2H)-ylidene]ethyl phosphate => 2-(2-Carboxy-4-methylthiazol-5-yl)ethyl phosphate. Reaction R09977. No gene is listed for this step.
6. New starting compound: Aminoimidazole ribotide => 4-Amino-2-methyl-5-(phosphooxymethyl)pyrimidine. Aminoimidazole ribotide + S-Adenosyl-L-methionine <=> 4-Amino-2-methyl-5-(phosphooxymethyl)pyrimidine + 5'-Deoxyadenosine + L-Methionine + Formate + CO (R03472, EC 4.1.99.17). Catalysed by phosphomethylpyrimidine synthase: thiC (RIN60_21385).
7. 4-Amino-2-methyl-5-(phosphooxymethyl)pyrimidine => 4-Amino-5-hydroxymethyl-2-methylpyrimidine diphosphate. ATP + 4-Amino-2-methyl-5-(phosphooxymethyl)pyrimidine <=> ADP + 4-Amino-5-hydroxymethyl-2-methylpyrimidine diphosphate (R04509, EC 2.7.4.7). Catalysed by hydroxymethylpyrimidine/phosphomethylpyrimidine kinase: thiD (RIN60_08005).
8. 4-Amino-5-hydroxymethyl-2-methylpyrimidine diphosphate + 2-(2-Carboxy-4-methylthiazol-5-yl)ethyl phosphate => Thiamin monophosphate. 4-Amino-5-hydroxymethyl-2-methylpyrimidine diphosphate + 2-(2-Carboxy-4-methylthiazol-5-yl)ethyl phosphate <=> Thiamin monophosphate + Diphosphate + CO2 (R10712, EC 2.5.1.3). Catalysed by thiamine-phosphate pyrophosphorylase: thiE (RIN60_21390).
9. Thiamin monophosphate => Thiamin diphosphate. ATP + Thiamin monophosphate <=> ADP + Thiamin diphosphate (R00617, EC 2.7.4.16). Catalysed by thiamine-monophosphate kinase: thiL (RIN60_17630).

## Thiamine salvage pathway, HMP/HET => TMP (module M00899, complete in this genome)
1. 5-(2-Hydroxyethyl)-4-methylthiazole => 4-Methyl-5-(2-phosphooxyethyl)thiazole. ATP + 5-(2-Hydroxyethyl)-4-methylthiazole <=> ADP + 4-Methyl-5-(2-phosphooxyethyl)thiazole (R04448, EC 2.7.1.50). Catalysed by hydroxyethylthiazole kinase: thiM (RIN60_08000).
2. New starting compound: 4-Amino-5-hydroxymethyl-2-methylpyrimidine => 4-Amino-2-methyl-5-(phosphooxymethyl)pyrimidine. ATP + 4-Amino-5-hydroxymethyl-2-methylpyrimidine <=> ADP + 4-Amino-2-methyl-5-(phosphooxymethyl)pyrimidine (R03471, EC 2.7.1.49). Catalysed by hydroxymethylpyrimidine/phosphomethylpyrimidine kinase: thiD.
3. 4-Amino-2-methyl-5-(phosphooxymethyl)pyrimidine => 4-Amino-5-hydroxymethyl-2-methylpyrimidine diphosphate. Reaction R04509 (thiD), as in step 7 of module M00127.
4. 4-Amino-5-hydroxymethyl-2-methylpyrimidine diphosphate + 4-Methyl-5-(2-phosphooxyethyl)thiazole => Thiamin monophosphate. 4-Amino-5-hydroxymethyl-2-methylpyrimidine diphosphate + 4-Methyl-5-(2-phosphooxyethyl)thiazole <=> Diphosphate + Thiamin monophosphate (R03223, EC 2.5.1.3). Catalysed by thiamine-phosphate pyrophosphorylase: thiE.

## Further reactions
* Thiamin monophosphate => Thiamine. Thiamin monophosphate + H2O <=> Thiamine + Orthophosphate (R02135, EC 3.1.3.1, 3.1.3.100). Catalysed by alkaline phosphatase: phoA (RIN60_17805); ribosome biogenesis GTPase / thiamine phosphate phosphatase: rsgA (RIN60_20500).
* Thiamin diphosphate => Thiamin monophosphate. Thiamin diphosphate + H2O <=> Thiamin monophosphate + Orthophosphate (R00615, EC 3.6.1.-). Catalysed by ribosome biogenesis GTPase / thiamine phosphate phosphatase: rsgA.
* Thiamin diphosphate => Thiamin triphosphate. Thiamin diphosphate + ADP <=> Thiamin triphosphate + AMP (R11319, EC 2.7.4.3). Catalysed by adenylate kinase: adk (RIN60_17225).
* Thiamine => Thiamin monophosphate. ATP + Thiamine <=> ADP + Thiamin monophosphate (R02134, EC 2.7.1.89). Catalysed by thiamine kinase: thiK (RIN60_12550).
* D-Glyceraldehyde 3-phosphate + Pyruvate => 1-Deoxy-D-xylulose 5-phosphate. Pyruvate + D-Glyceraldehyde 3-phosphate <=> 1-Deoxy-D-xylulose 5-phosphate + CO2 (R05636, EC 2.2.1.7). Catalysed by 1-deoxy-D-xylulose-5-phosphate synthase: dxs (RIN60_17615).
* [Enzyme]-cysteine + L-Cysteine => [Enzyme]-S-sulfanylcysteine. [Enzyme]-cysteine + L-Cysteine <=> [Enzyme]-S-sulfanylcysteine + L-Alanine (R07460, EC 2.8.1.7). Catalysed by cysteine desulfurase: iscS (RIN60_06255).

## Modules complete in this genome
* Thiamine biosynthesis, prokaryotes, AIR (+ DXP/tyrosine) => TMP/TPP (M00127)
* Thiamine salvage pathway, HMP/HET => TMP (M00899)
